Organism: Actinomyces respiraculi. Proteins placed by automatic annotation (unreviewed entries).

Sub-pathway: 1,4-dihydroxy-2-naphthoate from chorismate
Step 2 of 7: 2-succinyl-5-enolpyruvyl-6-hydroxy-3-cyclohexene-1-carboxylic-acid synthase (EC 2.2.1.9). Genes: menD (ID810_01920, A0A7T0PY51)
  isochorismate + 2-oxoglutarate + H(+) = 5-enolpyruvoyl-6-hydroxy-2-succinyl-cyclohex-3-ene-1-carboxylate + CO2 [RHEA:25593]
Step 4 of 7: o-succinylbenzoate synthase (EC 4.2.1.113). Genes: menC (ID810_01915, A0A7T0PVY9)
  (1R,6R)-6-hydroxy-2-succinyl-cyclohexa-2,4-diene-1-carboxylate = 2-succinylbenzoate + H2O [RHEA:10196]
Step 6 of 7: 1,4-dihydroxy-2-naphthoyl-CoA synthase (EC 4.1.3.36). Genes: menB (ID810_01825, A0A7T0LL38)
  2-succinylbenzoyl-CoA + H(+) = 1,4-dihydroxy-2-naphthoyl-CoA + H2O [RHEA:26562]

Pathway: 1,4-dihydroxy-2-naphthoate biosynthesis (quinol/quinone metabolism) in Actinomyces respiraculi.
